Chorismate biosynthesis in Helicobacter muridarum

Class: Metabolic intermediate biosynthesis. Proteins placed by automatic annotation (unreviewed entries).

Sub-pathway: chorismate from D-erythrose 4-phosphate and phosphoenolpyruvate
Step 3 of 7: 3-dehydroquinate dehydratase (EC 4.2.1.10). Genes: aroQ (NCTC12714_01884, A0A099TXR0)
  3-dehydroquinate = 3-dehydroshikimate + H2O [RHEA:21096]
Step 4 of 7: shikimate dehydrogenase (NADP(+)) (EC 1.1.1.25). Genes: aroE (NCTC12714_00789, A0A377PU29)
  shikimate + NADP(+) = 3-dehydroshikimate + NADPH + H(+) [RHEA:17737]
Step 5 of 7: shikimate kinase (EC 2.7.1.71). Genes: aroK (NCTC12714_00856, A0A099TZ06)
  shikimate + ATP = 3-phosphoshikimate + ADP + H(+) [RHEA:13121]
Step 6 of 7: 3-phosphoshikimate 1-carboxyvinyltransferase (EC 2.5.1.19). Genes: aroA (NCTC12714_00310, A0A377PSB1)
  3-phosphoshikimate + phosphoenolpyruvate = 5-O-(1-carboxyvinyl)-3-phosphoshikimate + phosphate [RHEA:21256]
Step 7 of 7: chorismate synthase (EC 4.2.3.5). Genes: aroC (NCTC12714_00954, A0A099TY25)
  5-O-(1-carboxyvinyl)-3-phosphoshikimate = chorismate + phosphate [RHEA:21020]
